Tryptophan metabolism - Rossellomorea aquimaris
KEGG pathway raz00380
Organism: Rossellomorea aquimaris (Prokaryotes > Bacteria > Bacilli > Rossellomorea)
Projected from a reference pathway through KEGG orthologs, so not all of it need apply to this organism.
Class: Metabolism > Amino acid metabolism

## Reactions
* L-Tryptophan => L-Formylkynurenine. L-Tryptophan + Oxygen <=> L-Formylkynurenine (R00678, EC 1.13.11.11). Catalysed by tryptophan 2,3-dioxygenase: kynA (U9J35_08515).
* L-Formylkynurenine => L-Kynurenine. L-Formylkynurenine + H2O <=> Formate + L-Kynurenine (R01959, EC 3.5.1.9). Catalysed by arylformamidase: kynB (U9J35_02500), U9J35_14750.
* 3-Hydroxy-L-kynurenine => 3-Hydroxyanthranilate. 3-Hydroxy-L-kynurenine + H2O <=> 3-Hydroxyanthranilate + L-Alanine (R02668, EC 3.7.1.3). Catalysed by kynureninase: kynU (U9J35_02505).
* 3-Hydroxyanthranilate => Cinnavalininate. 2 3-Hydroxyanthranilate + 4 Oxygen <=> Cinnavalininate + 2 Superoxide + 2 Hydrogen peroxide + 2 H+ (R02670, EC 1.11.1.21, 1.11.1.6). Catalysed by catalase: U9J35_06590, U9J35_18670; catalase-peroxidase: katG (U9J35_03645).
* Indole-3-acetaldehyde => Indole-3-acetate. Indole-3-acetaldehyde + NAD+ + H2O <=> Indole-3-acetate + NADH + H+ (R02678, EC 1.2.1.3). Catalysed by aldehyde dehydrogenase (NAD+): U9J35_02275, U9J35_18650.
* L-Tryptophan => Indolepyruvate. L-Tryptophan + H2O + Oxygen <=> Indolepyruvate + Ammonia + Hydrogen peroxide (R00677, EC 1.4.3.2). Catalysed by L-amino-acid oxidase: U9J35_06075.
* (Indol-3-yl)acetamide => Indole-3-acetate. (Indol-3-yl)acetamide + H2O <=> Indole-3-acetate + Ammonia (R03096, EC 3.5.1.4). Catalysed by amidase: U9J35_05745.
* L-Formylkynurenine => Formylanthranilate. L-Formylkynurenine + H2O <=> Formylanthranilate + L-Alanine (R03936, EC 3.7.1.3). Catalysed by kynureninase: kynU.
* Formylanthranilate => Anthranilate. Formylanthranilate + H2O <=> Formate + Anthranilate (R00988, EC 3.5.1.9). Catalysed by arylformamidase: kynB, U9J35_14750.
* L-Kynurenine => Anthranilate. L-Kynurenine + H2O <=> Anthranilate + L-Alanine (R00987, EC 3.7.1.3). Catalysed by kynureninase: kynU.
* 3-Hydroxykynurenamine => 4,8-Dihydroxyquinoline. 3-Hydroxykynurenamine + Oxygen <=> 4,8-Dihydroxyquinoline + Ammonia + Hydrogen peroxide (R04907, EC 1.4.3.4). Catalysed by monoamine oxidase: U9J35_11315, U9J35_06075.
* 2-Oxoadipate => Glutaryl-CoA. 2-Oxoadipate + CoA + NAD+ <=> Glutaryl-CoA + CO2 + NADH + H+ (R01933, EC 1.2.1.-). Catalysed by dihydrolipoyl dehydrogenase: lpdA (U9J35_02355), lpdA (U9J35_09065), lpdA (U9J35_14875); 2-oxoglutarate dehydrogenase E2 component (dihydrolipoamide succinyltransferase): odhB (U9J35_13020).
* Crotonoyl-CoA => (S)-3-Hydroxybutanoyl-CoA. (S)-3-Hydroxybutanoyl-CoA <=> Crotonoyl-CoA + H2O (R03026, EC 4.2.1.17). Catalysed by enoyl-CoA hydratase: U9J35_02265.
* Acetoacetyl-CoA => Acetyl-CoA. 2 Acetyl-CoA <=> CoA + Acetoacetyl-CoA (R00238, EC 2.3.1.9). Catalysed by acetyl-CoA C-acetyltransferase: U9J35_14645, U9J35_21840.
* 5-Hydroxy-N-formylkynurenine => 5-Hydroxykynurenine. 5-Hydroxy-N-formylkynurenine + H2O <=> 5-Hydroxykynurenine + Formate (R04911, EC 3.5.1.9). Catalysed by arylformamidase: kynB, U9J35_14750.
* 5-Hydroxykynurenamine => 4,6-Dihydroxyquinoline. 5-Hydroxykynurenamine + H2O + Oxygen <=> 4,6-Dihydroxyquinoline + Ammonia + Hydrogen peroxide + H2O (R04908, EC 1.4.3.4). Catalysed by monoamine oxidase: U9J35_11315, U9J35_06075.
* Serotonin => 5-Hydroxyindoleacetaldehyde. Serotonin + H2O + Oxygen <=> 5-Hydroxyindoleacetaldehyde + Ammonia + Hydrogen peroxide (R02908, EC 1.4.3.4). Catalysed by monoamine oxidase: U9J35_11315, U9J35_06075.
* 5-Hydroxyindoleacetaldehyde => 5-Hydroxyindoleacetate. 5-Hydroxyindoleacetaldehyde + NAD+ + H2O <=> 5-Hydroxyindoleacetate + H+ + NADH (R04903, EC 1.2.1.3). Catalysed by aldehyde dehydrogenase (NAD+): U9J35_02275, U9J35_18650.
* Melatonin => 6-Hydroxymelatonin. Melatonin + [Reduced NADPH---hemoprotein reductase] + Oxygen <=> 6-Hydroxymelatonin + [Oxidized NADPH---hemoprotein reductase] + H2O (R03629, EC 1.14.14.1). Catalysed by cytochrome P450 / NADPH-cytochrome P450 reductase: U9J35_05845.
* Tryptamine => Indole-3-acetaldehyde. Tryptamine + H2O + Oxygen <=> Indole-3-acetaldehyde + Ammonia + Hydrogen peroxide (R02173, EC 1.4.3.4). Catalysed by monoamine oxidase: U9J35_11315, U9J35_06075.

## Compounds on the reference map, across all species
Acetyl-CoA; L-Tryptophan; Anthranilate; 2-Oxoadipate; L-Kynurenine; Indolepyruvate; Acetoacetyl-CoA; Tryptamine; Indole; Glutaryl-CoA; 3-Hydroxyanthranilate; Indole-3-acetaldehyde; 5-Hydroxy-L-tryptophan; Serotonin; Crotonoyl-CoA; Indole-3-acetate; Indole-3-ethanol; N-Acetylserotonin; 7,8-Dihydroxykynurenate; (S)-3-Hydroxybutanoyl-CoA; 7,8-Dihydro-7,8-dihydroxykynurenate; 4-(2-Aminophenyl)-2,4-dioxobutanoate; Melatonin; 4-Hydroxy-2-quinolinecarboxylic acid; 2-Aminophenol; 2-Aminophenoxazin-3-one; N-Acetylisatin; 2-Aminomuconate; N-Acetylindoxyl; Xanthurenic acid; (Indol-3-yl)acetamide; L-Formylkynurenine; 2,3-Dihydroxyindole; Indole-3-acetaldehyde oxime; 3-Indoleacetonitrile; 3-Hydroxy-L-kynurenine; (Indol-3-yl)glycolaldehyde; gamma-Oxalocrotonate; 2-Formylaminobenzaldehyde; Quinolinate; 2-Aminomuconate semialdehyde; 2-Amino-3-carboxymuconate semialdehyde; 5-Hydroxyindoleacetaldehyde; 5-Hydroxyindoleacetate; 3-Hydroxykynurenamine; 4,8-Dihydroxyquinoline; 5-Hydroxykynurenamine; 4,6-Dihydroxyquinoline; Cinnavalininate; 5-(3'-Carboxy-3'-oxopropenyl)-4,6-dihydroxypicolinate; Formyl-N-acetyl-5-methoxykynurenamine; 6-Hydroxymelatonin; 3-Methylindolepyruvate; 4-(2-Amino-3-hydroxyphenyl)-2,4-dioxobutanoate; 5-Hydroxyindolepyruvate; Formyl-5-hydroxykynurenamine; 5-Hydroxy-N-formylkynurenine; 5-Hydroxykynurenine; 4-(2-Amino-5-hydroxyphenyl)-2,4-dioxobutanoate; Formylanthranilate; 5-(2'-Formylethyl)-4,6-dihydroxypicolinate; 5-(2'-Carboxyethyl)-4,6-dihydroxypicolinate; 5-(3'-Carboxy-3'-oxopropyl)-4,6-dihydroxypicolinate; Indoxyl; 5-Methoxytryptamine; 5-Methoxyindoleacetate; 6-Hydroxykynurenate; 8-Methoxykynurenate; 3-Methoxyanthranilate; 5-Hydroxyindoleacetylglycine; 3-Methyldioxyindole; 2-Formaminobenzoylacetate; Glucobrassicin; N-Methylserotonin; N-Methyltryptamine; Skatole; Picolinic acid; Indolylmethylthiohydroximate; Indolylmethyl-desulfoglucosinolate; S-(Indolylmethylthiohydroximoyl)-L-cysteine; N-Hydroxyl-tryptamine; (R)-(Indol-3-yl)lactate; 2-Oxoindole-3-acetate

## Related pathways
* Glycolysis / Gluconeogenesis; Benzoate degradation; Phenylalanine, tyrosine and tryptophan biosynthesis; Aminobenzoate degradation; Nicotinate and nicotinamide metabolism
